Pathway: Drug metabolism - other enzymes - Listeria swaminathanii UTK S2-0008
KEGG pathway liwa00983
Organism: Listeria swaminathanii UTK S2-0008
Genes are placed on KEGG's reference pathway by orthology. The organism may not use every step.
Only part of this genome's gene assignments is listed here.
Class: Metabolism > Xenobiotics biodegradation and metabolism

[Reactions]
5-Fluorouridine => 5-Fluorouridine monophosphate. 5-Fluorouridine + ATP <=> 5-Fluorouridine monophosphate + ADP (R08232, EC 2.7.1.48). Catalysed by uridine kinase: udk (QJV29_007375).
6-Thioxanthine 5'-monophosphate => 6-Thioguanosine monophosphate. 6-Thioxanthine 5'-monophosphate + ATP + L-Glutamine + H2O <=> 6-Thioguanosine monophosphate + AMP + Diphosphate + L-Glutamate (R08244, EC 6.3.5.2). Catalysed by GMP synthase (glutamine-hydrolysing): guaA (QJV29_005330).
